PITPNB: predicted functional interactions
Reactome functional interaction network. Organism: Homo sapiens.

- PITPNB has a predicted functional interaction (classifier score) with LMNA (0.91), PITPNA (0.93).